FNIP2
Organism: Homo sapiens

Predicted complexes listed under this subunit:
FNIP1, FNIP2 [hu.MAP2, hu.MAP3]